2-deoxy-D-ribose 1-phosphate degradation in Halalkalibacter okhensis

Class: Carbohydrate degradation. Proteins placed by automatic annotation (unreviewed entries).

Sub-pathway: D-glyceraldehyde 3-phosphate and acetaldehyde from 2-deoxy-alpha-D-ribose 1-phosphate
Step 2 of 2: deoxyribose-phosphate aldolase (EC 4.1.2.4). Genes: deoC (LQ50_01015, A0A0B0IQI2)
  2-deoxy-D-ribose 5-phosphate = D-glyceraldehyde 3-phosphate + acetaldehyde [RHEA:12821]
